Organism: Grimontia hollisae CIP 101886
Category: Metabolite Pathway / Metabolic
Propagated by homology from SMP0002075

Description
The degradation of deoxycytidine starts with deoxycytidine being introduced into the cytosol through either a nupG or nupC symporter. Once inside, it can can be degrade through water,a hydrogen ion and a deoxycytidien deaminsa resultin in the release of a ammonium and a a deoxyuridine. The deoxyuridine is then degraded through a uracil phosphorylase resulting in the release of a deoxyribose 1-phosphate and a uracil. The degradation of thymidine starts with thymidine being introduced into the cytosol through either a nupG or nupC symporter. Thymidine is then degrades through a phosphorylase resulting in the release of a thymine and a deoxyribose 1-phosphate.

Proteins
Cytidine deaminase

Genes in the diagram
VHA_001844, VHA_000242, VHA_001530, cdd

Compounds and other labels in the diagram
Ammonium; Deoxycytidine; Deoxyribose 1-phosphate; Deoxyuridine; Hydrogen Ion; Phosphate; Protein; Thymidine; Thymine; Uracil; Water

Reactions among these elements
1. Deoxycytidine + Water + Hydrogen Ion => Ammonium + Deoxyuridine; catalysed by cytidine deaminase

Pathway: Pyrimidine Deoxyribonucleosides Degradation (SMP0503321)